Pathway: Nucleotide excision repair - Cutibacterium equinum
KEGG pathway cequ03420
Organism: Cutibacterium equinum (Prokaryotes > Bacteria > Actinomycetota > Cutibacterium)
Genes are placed on KEGG's reference pathway by orthology. The organism may not use every step.
Class: Genetic Information Processing > Replication and repair

Nucleotide excision repair (NER) is a mechanism to recognize and repair bulky DNA damage caused by compounds, environmental carcinogens, and exposure to UV-light. In humans hereditary defects in the NER pathway are linked to at least three diseases: xeroderma pigmentosum (XP), Cockayne syndrome (CS), and trichothiodystrophy (TTD). The repair of damaged DNA involves at least 30 polypeptides within two different sub-pathways of NER known as transcription-coupled repair (TCR-NER) and global genome repair (GGR-NER). TCR refers to the expedited repair of lesions located in the actively transcribed strand of genes by RNA polymerase II (RNAP II). In GGR-NER the first step of damage recognition involves XPC-hHR23B complex together with XPE complex (in prokaryotes, uvrAB complex). The following steps of GGR-NER and TCR-NER are similar.

Genes
* mfd (O6R08_02355): transcription-repair coupling factor [K03723; EC 5.6.2.4]
* uvrA (O6R08_03685): excinuclease ABC subunit UvrA [K03701]
* uvrB (O6R08_03665): excinuclease ABC subunit UvrB [K03702]
* uvrC (O6R08_03700): excinuclease ABC subunit UvrC [K03703]
* O6R08_05885: ATP-dependent DNA helicase UvrD2 [K03657; EC 5.6.2.4]
* O6R08_05915: ATP-dependent DNA helicase [K03657; EC 5.6.2.4]
* pcrA (O6R08_07985): DNA helicase PcrA [K03657; EC 5.6.2.4]
* polA (O6R08_03580): DNA polymerase I [K02335; EC 2.7.7.7]
* ligA (O6R08_07305): NAD-dependent DNA ligase LigA [K01972; EC 6.5.1.2]
* O6R08_02060: DEAD/DEAH box helicase [K10843; EC 5.6.2.4]
